# familial adult myoclonic epilepsy 1

Organism: Mus musculus
Source: Rat Genome Database disease ontology annotations
Evidence codes: ISO sequence orthology

A familial adult myoclonic epilepsy that has material basis in a heterozygous 5-bp repeat expansion in the SAMD12 gene on chromosome 8q24.11-q24.12.

Genes annotated directly (1):
- Samd12 (sterile alpha motif domain containing 12): ISO from CTD; ISO from OMIM; ISO from ClinVar PMID:25741868

Identifier: DOID:0111690
Synonyms: BAFME1; benign adult familial myoclonic epilepsy 1; benign adult familial myoclonic epilepsy, type 1; FAME1; familial cortical myoclonic tremor and epilepsy 1; familial cortical myoclonic tremor with epilepsy
Parent terms: is a autosomal dominant disease; is a familial adult myoclonic epilepsy
